A KEGG organism pathway
Organism: Vitreoscilla sp. C1 (Prokaryotes > Bacteria > Betaproteobacteria > Vitreoscilla)
Derived from the reference map by orthology, which does not show that the pathway is active here.

[Reactions]
Geranylgeranyl diphosphate => Prephytoene diphosphate. 2 Geranylgeranyl diphosphate <=> Diphosphate + Prephytoene diphosphate (R02065, EC 2.5.1.32). Catalysed by 15-cis-phytoene synthase: ADP71_05640.
Prephytoene diphosphate => 15-cis-Phytoene. Prephytoene diphosphate <=> Diphosphate + 15-cis-Phytoene (R04218, EC 2.5.1.32). Catalysed by 15-cis-phytoene synthase: ADP71_05640.
Prephytoene diphosphate => 15-cis-Phytoene. Prephytoene diphosphate <=> all-trans-Phytoene + Diphosphate (R07270, EC 2.5.1.32). Catalysed by 15-cis-phytoene synthase: ADP71_05640.

The pathway described above: Carotenoid biosynthesis - Vitreoscilla sp. C1
KEGG pathway vit00906
Class: Metabolism > Metabolism of terpenoids and polyketides
